# Protein biosynthesis > ribosome biogenesis > small ribosomal subunit (SSU) > SSU processome > pre-40S ribosomal subunit nuclear assembly > UtpA module > assembly factor (UTP4/PCN)

Organism: Saccharum spontaneum
Source: MapMan bin assignment (PLAZA 5.0)

Genes assigned to this bin (3):
- Sspon.01G0046690-1B
- Sspon.01G0046690-1P
- Sspon.01G0046690-2D

Identifier: 17.1.3.2.1.2.1
Parent bin: Protein biosynthesis > ribosome biogenesis > small ribosomal subunit (SSU) > SSU processome > pre-40S ribosomal subunit nuclear assembly > UtpA module
